# Peroxisome - Sphingomonas koreensis
KEGG pathway skr04146
Organism: Sphingomonas koreensis (Prokaryotes > Bacteria > Alphaproteobacteria > Sphingomonas)
Genes are placed on KEGG's reference pathway by orthology. The organism may not use every step.
Class: Cellular Processes > Transport and catabolism

Peroxisomes are essential organelles that play a key role in redox signalling and lipid homeostasis. They contribute to many crucial metabolic processes such as fatty acid oxidation, biosynthesis of ether lipids and free radical detoxification. The biogenesis of peroxisomes starts with the early peroxins PEX3, PEX16 and PEX19 and proceeds via several steps. The import of membrane proteins into peroxisomes needs PEX19 for recognition, targeting and insertion via docking at PEX3. Matrix proteins in the cytosol are recognized by peroxisomal targeting signals (PTS) and transported to the docking complex at the peroxisomal membrane. Peroxisomes' deficiencies lead to severe and often fatal inherited peroxisomal disorders (PD). PDs are usually classified in two groups. The first group is disorders of peroxisome biogenesis which include Zellweger syndrome, and the second group is single peroxisomal enzyme deficiencies.

[Genes]
* BRX40_00175: hypothetical protein [K01796; EC 5.1.99.4]
* BRX40_03055: hypothetical protein [K01796; EC 5.1.99.4]
* BRX40_00640: hypothetical protein [K01897; EC 6.2.1.3]
* BRX40_00655: hypothetical protein [K01897; EC 6.2.1.3]
* BRX40_07775: long-chain fatty acid--CoA ligase [K01897; EC 6.2.1.3]
* BRX40_09785: dicarboxylate--CoA ligase PimA [K01897; EC 6.2.1.3]
* BRX40_04270: NADH pyrophosphatase [K03426; EC 3.6.1.22]
* BRX40_14360: isocitrate dehydrogenase [K00031; EC 1.1.1.42]
* BRX40_16890: catalase HPII [K03781; EC 1.11.1.6]
* BRX40_00890: hypothetical protein [K04565; EC 1.15.1.1]
* BRX40_12390: superoxide dismutase [K04564; EC 1.15.1.1]
* BRX40_15595: superoxide dismutase [K04564; EC 1.15.1.1]
